Galactose metabolism in Thiospirochaeta perfilievii

Class: Carbohydrate metabolism. Proteins placed by automatic annotation (unreviewed entries).

Member: UDP-glucose--hexose-1-phosphate uridylyltransferase (EC 2.7.7.12). Genes: galT (EW093_12390, A0A5C1QDN8)
  alpha-D-galactose 1-phosphate + UDP-alpha-D-glucose = alpha-D-glucose 1-phosphate + UDP-alpha-D-galactose [RHEA:13989]
Member: UDP-glucose 4-epimerase (EC 5.1.3.2). Genes: galE (EW093_12385, A0A5C1QDM1), galE (EW093_09255, A0A5C1QDT3)
  UDP-alpha-D-glucose = UDP-alpha-D-galactose [RHEA:22168]
